CTP biosynthesis via de novo pathway in Acinetobacter kyonggiensis

Class: Pyrimidine metabolism. Proteins placed by automatic annotation (unreviewed entries).

Sub-pathway: UDP from UMP (UMPK route)
Step 1 of 1: UMP kinase (EC 2.7.4.22). Genes: pyrH (SAMN05421643_103144, A0A1H3GZS7)
  UMP + ATP = UDP + ADP [RHEA:24400]

Sub-pathway: CTP from UDP
Step 2 of 2: CTP synthase (glutamine hydrolyzing) (EC 6.3.4.2). Genes: pyrG (SAMN05421643_10351, A0A1H3GUA0)
  UTP + L-glutamine + ATP + H2O = CTP + L-glutamate + ADP + phosphate + 2 H(+) [RHEA:26426]
  L-glutamine + H2O = L-glutamate + NH4(+) [RHEA:15889]
  UTP + NH4(+) + ATP = CTP + ADP + phosphate + 2 H(+) [RHEA:16597]
